Protein homeostasis > proteolysis > metallopeptidase activities > FtsH endopeptidase activities > FtsH plastidial protease complexes
Oryza brachyantha, MapMan bin assignment (PLAZA 5.0)

Identifier: 19.4.5.8.2
Parent bin: Protein homeostasis > proteolysis > metallopeptidase activities > FtsH endopeptidase activities
Child terms with annotated genes: Protein homeostasis > proteolysis > metallopeptidase activities > FtsH endopeptidase activities > FtsH plastidial protease complexes > component FtsH1/2/5/6/8 (3); Protein homeostasis > proteolysis > metallopeptidase activities > FtsH endopeptidase activities > FtsH plastidial protease complexes > component FtsH7/9 (1)

Protein homeostasis > proteolysis > metallopeptidase activities > FtsH endopeptidase activities > FtsH plastidial protease complexes > component FtsH1/2/5/6/8 (3):
- LOC102706486 (ATP-dependent zinc metalloprotease FTSH 6, chloroplastic)
- LOC102706852 (ATP-dependent zinc metalloprotease FTSH 2, chloroplastic)
- OB06G35700

Protein homeostasis > proteolysis > metallopeptidase activities > FtsH endopeptidase activities > FtsH plastidial protease complexes > component FtsH7/9 (1):
- OB02G33310
